EMBL GEMs Bacillus badius SGD V 25: Nucleotide Metabolism
Organism: Bacillus badius SGD V 25
3 reactions and 3 genes.
The model file names no subsystems; reactions are grouped by the subsystem or pathway that their identifiers have in BiGG, VMH, KEGG or MetaCyc, so a group may be only a fragment of its pathway.

1. Adenylate kinase (Inorganic triphosphate), EC 2.7.4.3
   AMP + Inorganic triphosphate <=> ADP + Diphosphate  (cytosol)
   Genes: B1A98_RS17325 [WP_063384338_1]

2. CMP deaminase, EC 3.5.4.12
   CMP + H+ + H2O => Ammonium + UMP  (cytosol)
   Genes: B1A98_RS05280 [WP_041097354_1]

3. CTP synthase  NH3, EC 6.3.4.2
   ATP + Ammonium + UTP => ADP + CTP + 2 H+ + Phosphate  (cytosol)
   Genes: B1A98_RS08685 [WP_063384494_1]